Dusp4
Organism: Mus musculus (translated from human by orthology)
Modification: phosphorylation
Protein name: Dual specificity protein phosphatase 4

Substrates and sites (the sources may list a subunit or partner of the modifying enzyme):
Mapk1: Thr183 [Reactome, SIGNOR; PMID 7535768]; Tyr185 [Reactome, SIGNOR; PMID 7535768]
Mapk3: Thr203 [KEA, Reactome, SIGNOR; PMID 15315965, 7535768]; Tyr205 [KEA, Reactome, SIGNOR; PMID 15315965, 7535768]